Organism: Rattus norvegicus (translated from human by orthology)
Evidence: text mining, prediction, high-throughput screens or automatic expansion of pathway diagrams; not curated as such by hand

Text-mined or predicted regulation:
1. Transcription factors without a cited paper, each regulates transcription of [this gene product]: A0A8I5ZMQ8 [ENCODE-proximal, PAZAR, DoRothEA confidence D]; E2f4, Egr1, Ets1, Gata3, Tfap2c [PAZAR, DoRothEA confidence D]; Rad21, Sp2 [ENCODE-proximal]

Target: Prickle4
Identifier: F1M759